# Glutathione metabolism - Corynebacterium kefirresidentii
KEGG pathway ckf00480
Organism: Corynebacterium kefirresidentii (Prokaryotes > Bacteria > Actinomycetota > Corynebacterium)
Derived from the reference map by orthology, which does not show that the pathway is active here.
Class: Metabolism > Metabolism of other amino acids

## Reactions
L-Glutamate => gamma-L-Glutamyl-L-cysteine. ATP + L-Glutamate + L-Cysteine <=> ADP + Orthophosphate + gamma-L-Glutamyl-L-cysteine (R00894, EC 6.3.2.2). Catalysed by glutamate---cysteine ligase / carboxylate-amine ligase: I6I12_02365.
5-Oxoproline => L-Glutamate. ATP + 5-Oxoproline + 2 H2O <=> ADP + Orthophosphate + L-Glutamate (R00251, EC 3.5.2.9). Catalysed by 5-oxoprolinase (ATP-hydrolysing) subunit A: I6I12_09965.
Cys-Gly => Glycine + L-Cysteine. Cys-Gly + H2O <=> L-Cysteine + Glycine (R00899, EC 3.4.11.1, 3.4.11.2). Catalysed by leucyl aminopeptidase: I6I12_04530; aminopeptidase N: pepN (I6I12_01190), pepN (I6I12_03450).
R-S-Cysteinylglycine => S-Substituted L-cysteine + Glycine. R-S-Cysteinylglycine + H2O <=> S-Substituted L-cysteine + Glycine (R04951, EC 3.4.11.1, 3.4.11.2). Catalysed by leucyl aminopeptidase: I6I12_04530; aminopeptidase N: pepN.
NADP+ => NADPH. Isocitrate + NADP+ <=> 2-Oxoglutarate + CO2 + NADPH + H+ (R00267, EC 1.1.1.42). Catalysed by isocitrate dehydrogenase: I6I12_10330.
NADP+ => NADPH. 6-Phospho-D-gluconate + NADP+ <=> D-Ribulose 5-phosphate + CO2 + NADPH + H+ (R01528, EC 1.1.1.44). Catalysed by 6-phosphogluconate dehydrogenase: gndA (I6I12_06860).
NADP+ => NADPH. beta-D-Glucose 6-phosphate + NADP+ <=> D-Glucono-1,5-lactone 6-phosphate + NADPH + H+ (R02736, EC 1.1.1.363, 1.1.1.49). Catalysed by glucose-6-phosphate 1-dehydrogenase: I6I12_06455.
